Organism: Daucus carota
Source: MapMan bin assignment (PLAZA 5.0)

Genes assigned to this bin (2):
- DCAR_007432
- DCAR_005948

MapMan bin: Protein translocation > chloroplast > outer envelope TOC translocation system > translocation channel (Toc75-III)
Identifier: 23.1.2.1
Parent bin: Protein translocation > chloroplast > outer envelope TOC translocation system
